One subsystem of EMBL GEMs Sneathiella glossodoripedis JCM 23214, a genome-scale metabolic model of Sneathiella glossodoripedis JCM 23214: 3 reactions and 6 genes.
The model file names no subsystems; reactions are grouped by the subsystem or pathway that their identifiers have in BiGG, VMH, KEGG or MetaCyc, so a group may be only a fragment of its pathway.

1. Fatty acid  CoA ligase  hexadecanoate, EC 6.2.1.3
   ATP + CoA + Hexadecanoate (n-C16:0) -> AMP + Palmitoyl-CoA (n-C16:0CoA) + Diphosphate  (cytosol)
   Genes: WP_025896962.1 or WP_025897547.1 or WP_025897893.1 or WP_025899578.1 or WP_025899748.1 or WP_084264698.1

2. Fatty acid  CoA ligase  hexadecenoate
   ATP + CoA + Hexadecenoate (n-C16:1) -> AMP + Hexadecenoyl-CoA (n-C16:1CoA) + Diphosphate  (cytosol)
   Genes: WP_025897893.1 or WP_025899578.1 or WP_025899748.1 or WP_084264698.1

3. Fatty acid  CoA ligase  octadecenoate
   ATP + CoA + Octadecenoate (n-C18:1) -> AMP + Octadecenoyl-CoA (n-C18:1CoA) + Diphosphate  (cytosol)
   Genes: WP_025897893.1 or WP_025899578.1 or WP_025899748.1 or WP_084264698.1

Genes: WP_025896962.1, WP_025897547.1, WP_025897893.1, WP_025899578.1, WP_025899748.1, WP_084264698.1

Subsystem: Fatty acid activation